Gluconeogenesis in Entamoeba dispar SAW760

Class: Carbohydrate biosynthesis. Proteins placed by automatic annotation (unreviewed entries).

Member: triose-phosphate isomerase (EC 5.3.1.1). Genes: EDI_035230 (B0EN40)
  D-glyceraldehyde 3-phosphate = dihydroxyacetone phosphate [RHEA:18585]
